Cysteine and methionine metabolism - Streptomyces peucetius subsp. caesius
KEGG pathway speu00270
Organism: Streptomyces peucetius subsp. caesius (Prokaryotes > Bacteria > Actinomycetota > Streptomyces)
The steps and any description are KEGG's general ones. This genome's genes are matched to them by orthology.
Class: Metabolism > Amino acid metabolism

Methionine degradation (module M00035, complete in this genome)
(1) L-Methionine => S-Adenosyl-L-methionine. Orthophosphate + Diphosphate + S-Adenosyl-L-methionine <=> ATP + L-Methionine + H2O (R00177, EC 2.5.1.6). Catalysed by S-adenosylmethionine synthetase: CGZ69_04610, CGZ69_05840.
(2) S-Adenosyl-L-methionine => S-Adenosyl-L-homocysteine. S-Adenosyl-L-methionine + DNA cytosine <=> S-Adenosyl-L-homocysteine + 5-Methylcytosine in DNA (R04858, EC 2.1.1.37). Catalysed by DNA (cytosine-5)-methyltransferase 1: CGZ69_09855, CGZ69_24540.
(3) S-Adenosyl-L-homocysteine => L-Homocysteine. S-Adenosyl-L-homocysteine + H2O <=> Adenosine + L-Homocysteine (R00192, EC 3.13.2.1). Catalysed by adenosylhomocysteinase: CGZ69_13615.
(4) L-Serine + L-Homocysteine => L-Cystathionine. L-Serine + L-Homocysteine <=> L-Cystathionine + H2O (R01290, EC 4.2.1.22). Catalysed by cystathionine beta-synthase: CGZ69_13955.

Methionine biosynthesis, aspartate => homoserine => methionine (module M00017, partly present)
(1) L-Aspartate => 4-Phospho-L-aspartate. ATP + L-Aspartate <=> ADP + 4-Phospho-L-aspartate (R00480, EC 2.7.2.4). Catalysed by aspartate kinase: CGZ69_19330.
(2) 4-Phospho-L-aspartate => L-Aspartate 4-semialdehyde. L-Aspartate 4-semialdehyde + Orthophosphate + NADP+ <=> 4-Phospho-L-aspartate + NADPH + H+ (R02291, EC 1.2.1.11). Catalysed by aspartate-semialdehyde dehydrogenase: CGZ69_12075, CGZ69_19335.
(3) L-Aspartate 4-semialdehyde <=> L-Homoserine. L-Homoserine + NAD+ <=> L-Aspartate 4-semialdehyde + NADH + H+ (R01773, EC 1.1.1.3). Catalysed by homoserine dehydrogenase: CGZ69_24625. Alternatively: L-Homoserine + NADP+ <=> L-Aspartate 4-semialdehyde + NADPH + H+ (R01775, EC 1.1.1.3). Catalysed by homoserine dehydrogenase: CGZ69_24625.
(4) L-Homoserine <=> O-Succinyl-L-homoserine. Reaction R01777. No gene is listed for this step.
(5) O-Succinyl-L-homoserine => L-Cystathionine. O-Succinyl-L-homoserine + L-Cysteine <=> L-Cystathionine + Succinate (R03260, EC 2.5.1.48). Catalysed by cystathionine gamma-synthase: CGZ69_22330.
(6) From the product of step 3: L-Homoserine => O-Phospho-L-homoserine. ATP + L-Homoserine <=> ADP + O-Phospho-L-homoserine (R01771, EC 2.7.1.39). Catalysed by homoserine kinase: CGZ69_24635.
(7) O-Phospho-L-homoserine => L-Cystathionine. Reaction R13363. No gene is listed for this step.
(8) L-Cystathionine => L-Homocysteine. Reaction R01286. No gene is listed for this step.
(9) L-Homocysteine => L-Methionine. 5-Methyltetrahydrofolate + L-Homocysteine <=> Tetrahydrofolate + L-Methionine (R00946, EC 2.1.1.13). Catalysed by 5-methyltetrahydrofolate--homocysteine methyltransferase: metH (CGZ69_06790).

Further reactions
* S-Adenosylmethioninamine => 5'-Methylthioadenosine. S-Adenosylmethioninamine + Putrescine <=> 5'-Methylthioadenosine + Spermidine (R01920, EC 2.5.1.16). Catalysed by spermidine synthase: CGZ69_04430, CGZ69_19085.
* 5'-Methylthioadenosine => S-Methyl-5-thio-D-ribose 1-phosphate. 5'-Methylthioadenosine + Orthophosphate <=> Adenine + S-Methyl-5-thio-D-ribose 1-phosphate (R01402, EC 2.4.2.28). Catalysed by 5'-methylthioadenosine phosphorylase: CGZ69_04595, CGZ69_14725; purine-nucleoside/S-methyl-5'-thioadenosine phosphorylase / adenosine deaminase: CGZ69_08960.
* S-Methyl-5-thio-D-ribose 1-phosphate <=> S-Methyl-5-thio-D-ribulose 1-phosphate (R04420, EC 5.3.1.23). Catalysed by methylthioribose-1-phosphate isomerase: CGZ69_04605, mtnA (CGZ69_13550).
* 2,3-Diketo-5-methylthiopentyl-1-phosphate => 1,2-Dihydroxy-5-(methylthio)pent-1-en-3-one. 2,3-Diketo-5-methylthiopentyl-1-phosphate + H2O <=> 1,2-Dihydroxy-5-(methylthio)pent-1-en-3-one + Orthophosphate (R07395, EC 3.1.3.77). Catalysed by enolase-phosphatase E1: mtnC (CGZ69_04575).
* 1,2-Dihydroxy-5-(methylthio)pent-1-en-3-one => 4-Methylthio-2-oxobutanoic acid. 1,2-Dihydroxy-5-(methylthio)pent-1-en-3-one + Oxygen <=> 4-Methylthio-2-oxobutanoic acid + Formate (R07364, EC 1.13.11.54). Catalysed by 1,2-dihydroxy-3-keto-5-methylthiopentene dioxygenase: CGZ69_04580.
* L-Cystathionine <=> L-Cysteine. L-Cystathionine + H2O <=> L-Cysteine + Ammonia + 2-Oxobutanoate (R01001, EC 4.4.1.1). Catalysed by cystathionine gamma-lyase: CGZ69_17730.
* O-Acetyl-L-serine + Hydrogen sulfide => L-Cysteine. O-Acetyl-L-serine + Hydrogen sulfide <=> L-Cysteine + Acetate (R00897, EC 2.5.1.47). Catalysed by cysteine synthase: CGZ69_04070.
* L-Methionine => Methanethiol. L-Methionine + H2O <=> Methanethiol + Ammonia + 2-Oxobutanoate (R00654, EC 4.4.1.11). Catalysed by methionine-gamma-lyase: CGZ69_05005.
* 1,2-Dihydroxy-5-(methylthio)pent-1-en-3-one => 3-(Methylthio)propanoate. 1,2-Dihydroxy-5-(methylthio)pent-1-en-3-one + Oxygen <=> 3-(Methylthio)propanoate + Formate + CO (R07363, EC 1.13.11.53). Catalysed by 1,2-dihydroxy-3-keto-5-methylthiopentene dioxygenase: CGZ69_04580.
* L-Homocysteine => L-Methionine. S-Methyl-L-methionine + L-Homocysteine <=> 2 L-Methionine (R11063, EC 2.1.1.10). Catalysed by homocysteine S-methyltransferase: CGZ69_28375.
* O-Acetyl-L-homoserine => L-Homocysteine. O-Acetyl-L-homoserine + Thiosulfate + Thioredoxin + H+ <=> L-Homocysteine + Sulfite + Thioredoxin disulfide + Acetate (R02026). Catalysed by cystathionine gamma-synthase: CGZ69_22330.
* O-Acetyl-L-homoserine => L-Cystathionine. O-Acetyl-L-homoserine + L-Cysteine <=> L-Cystathionine + Acetate (R03217, EC 2.5.1.48). Catalysed by cystathionine gamma-synthase: CGZ69_22330.
* O-Succinyl-L-homoserine => 2-Oxobutanoate. O-Succinyl-L-homoserine + H2O <=> 2-Oxobutanoate + Succinate + Ammonia (R00999, EC 2.5.1.48). Catalysed by cystathionine gamma-synthase: CGZ69_22330.
* 2-Oxobutanoate <=> (S)-2-Aminobutanoate. (S)-2-Aminobutanoate + 2-Oxoglutarate <=> 2-Oxobutanoate + L-Glutamate (R10991, EC 2.6.1.42). Catalysed by branched-chain amino acid aminotransferase: CGZ69_06195, CGZ69_14305, CGZ69_25245, CGZ69_25645.
* (S)-2-Aminobutanoate => gamma-L-Glutamyl-L-2-aminobutyrate. ATP + L-Glutamate + (S)-2-Aminobutanoate <=> ADP + Orthophosphate + gamma-L-Glutamyl-L-2-aminobutyrate (R10993, EC 6.3.2.2). Catalysed by glutamate---cysteine ligase: egtA (CGZ69_32695).
* O-Succinyl-L-homoserine => L-Homocysteine. O-Succinyl-L-homoserine + Hydrogen sulfide <=> L-Homocysteine + Succinate (R01288, EC 2.5.1.48). Catalysed by cystathionine gamma-synthase: CGZ69_22330.
* L-Cysteine <=> Pyruvate. L-Cysteine + H2O <=> Hydrogen sulfide + Pyruvate + Ammonia (R00782, EC 4.4.1.1, 4.4.1.28). Catalysed by cystathionine gamma-lyase: CGZ69_17730; L-cysteine desulfidase: CGZ69_04070.
* 3-Sulfino-L-alanine => 3-Sulfinylpyruvate. 3-Sulfino-L-alanine + 2-Oxoglutarate <=> 3-Sulfinylpyruvate + L-Glutamate (R02619, EC 2.6.1.1). Catalysed by aspartate aminotransferase: CGZ69_20970.
* Mercaptopyruvate => Pyruvate. Mercaptopyruvate + Thioredoxin <=> Hydrogen sulfide + Pyruvate + Thioredoxin disulfide (R03105, EC 2.8.1.2). Catalysed by thiosulfate/3-mercaptopyruvate sulfurtransferase: CGZ69_16605, CGZ69_27470.
* L-Cysteine <=> Mercaptopyruvate. L-Cysteine + 2-Oxoglutarate <=> Mercaptopyruvate + Glutamate (R00896, EC 2.6.1.1). Catalysed by aspartate aminotransferase: CGZ69_20970.
* L-Cysteate <=> 3-Sulfopyruvate. L-Cysteate + 2-Oxoglutarate <=> 3-Sulfopyruvate + L-Glutamate (R02433, EC 2.6.1.1). Catalysed by aspartate aminotransferase: CGZ69_20970.
* L-Cysteine <=> D-Cysteine (R00903, EC 5.1.1.10). Catalysed by amino-acid racemase: CGZ69_13875.
* L-Cystine => Thiocysteine. L-Cystine + H2O <=> Pyruvate + Ammonia + Thiocysteine (R02408, EC 4.4.1.1). Catalysed by cystathionine gamma-lyase: CGZ69_17730.
* L-Serine => Dehydroalanine. L-Serine <=> Dehydroalanine + H2O (R00590, EC 4.3.1.17). Catalysed by L-serine dehydratase: CGZ69_25335.
* O-Phospho-L-serine <=> 3-Phosphonooxypyruvate. O-Phospho-L-serine + 2-Oxoglutarate <=> 3-Phosphonooxypyruvate + L-Glutamate (R04173, EC 2.6.1.52). Catalysed by phosphoserine aminotransferase: CGZ69_15775.
* 3-Phosphonooxypyruvate <=> 3-Phospho-D-glycerate. 3-Phospho-D-glycerate + NAD+ <=> 3-Phosphonooxypyruvate + NADH + H+ (R01513, EC 1.1.1.95). Catalysed by D-3-phosphoglycerate dehydrogenase / 2-oxoglutarate reductase: CGZ69_10230, CGZ69_25590.
* O-Phospho-L-serine => L-Cysteine. O-Phospho-L-serine + Hydrogen sulfide <=> L-Cysteine + Orthophosphate (R07274, EC 2.5.1.47). Catalysed by cysteine synthase: CGZ69_04070.
* O-Phospho-L-serine => S-Sulfo-L-cysteine. O-Phospho-L-serine + Thiosulfate <=> S-Sulfo-L-cysteine + Orthophosphate (R12092, EC 2.8.5.1). Catalysed by S-sulfo-L-cysteine synthase (3-phospho-L-serine-dependent): CGZ69_35680, CGZ69_35790.
* (2R)-3-Sulfolactate <=> 3-Sulfopyruvate. (2R)-3-Sulfolactate + NAD+ <=> 3-Sulfopyruvate + NADH + H+ (R07136, EC 1.1.1.37). Catalysed by malate dehydrogenase: CGZ69_21645.

Modules complete in this genome
* Methionine degradation (M00035)
* Cysteine biosynthesis, homocysteine + serine => cysteine (M00338)
